Phenylalanine, tyrosine and tryptophan biosynthesis - Corynebacterium sanguinis
KEGG pathway csan00400
Organism: Corynebacterium sanguinis (Prokaryotes > Bacteria > Actinomycetota > Corynebacterium)
The steps and any description are KEGG's general ones. This genome's genes are matched to them by orthology.
Class: Metabolism > Amino acid metabolism

## Tryptophan biosynthesis, chorismate => tryptophan (module M00023, complete in this genome)
1) Chorismate => Anthranilate. Chorismate + Ammonia <=> Anthranilate + Pyruvate + H2O (R00985, EC 4.1.3.27). Catalysed by anthranilate synthase component I: E3227_04185; anthranilate synthase component II: E3227_04180. Alternatively: Chorismate + L-Glutamine <=> Anthranilate + Pyruvate + L-Glutamate (R00986, EC 4.1.3.27). Catalysed by anthranilate synthase component I: E3227_04185; anthranilate synthase component II: E3227_04180.
2) Anthranilate <=> N-(5-Phospho-D-ribosyl)anthranilate. N-(5-Phospho-D-ribosyl)anthranilate + Diphosphate <=> Anthranilate + 5-Phospho-alpha-D-ribose 1-diphosphate (R01073, EC 2.4.2.18). Catalysed by anthranilate phosphoribosyltransferase: trpD (E3227_04175).
3) N-(5-Phospho-D-ribosyl)anthranilate <=> 1-(2-Carboxyphenylamino)-1-deoxy-D-ribulose 5-phosphate (R03509, EC 5.3.1.24). Catalysed by indole-3-glycerol phosphate synthase / phosphoribosylanthranilate isomerase: trpCF (E3227_04170); phosphoribosyl isomerase A: priA (E3227_07800).
4) 1-(2-Carboxyphenylamino)-1-deoxy-D-ribulose 5-phosphate <=> Indoleglycerol phosphate. 1-(2-Carboxyphenylamino)-1-deoxy-D-ribulose 5-phosphate <=> Indoleglycerol phosphate + CO2 + H2O (R03508, EC 4.1.1.48). Catalysed by indole-3-glycerol phosphate synthase: E3227_07830; indole-3-glycerol phosphate synthase / phosphoribosylanthranilate isomerase: trpCF.
5) Indoleglycerol phosphate <=> L-Tryptophan. L-Serine + Indoleglycerol phosphate <=> L-Tryptophan + D-Glyceraldehyde 3-phosphate + H2O (R02722, EC 4.2.1.20). Catalysed by tryptophan synthase alpha chain: trpA (E3227_04160); tryptophan synthase beta chain: trpB (E3227_04165).

## Shikimate pathway, phosphoenolpyruvate + erythrose-4P => chorismate (module M00022, partly present)
1) Phosphoenolpyruvate + D-Erythrose 4-phosphate => 2-Dehydro-3-deoxy-D-arabino-heptonate 7-phosphate. Phosphoenolpyruvate + D-Erythrose 4-phosphate + H2O <=> 2-Dehydro-3-deoxy-D-arabino-heptonate 7-phosphate + Orthophosphate (R01826, EC 2.5.1.54). Catalysed by 3-deoxy-7-phosphoheptulonate synthase: E3227_07495.
2) 2-Dehydro-3-deoxy-D-arabino-heptonate 7-phosphate => 3-Dehydroquinate. 2-Dehydro-3-deoxy-D-arabino-heptonate 7-phosphate <=> 3-Dehydroquinate + Orthophosphate (R03083, EC 4.2.3.4). Catalysed by 3-dehydroquinate synthase: E3227_08875.
3) 3-Dehydroquinate <=> 3-Dehydroshikimate. 3-Dehydroquinate <=> 3-Dehydroshikimate + H2O (R03084, EC 4.2.1.10). Catalysed by 3-dehydroquinate dehydratase II: aroQ (E3227_08880).
4) 3-Dehydroshikimate <=> Shikimate. Reaction R02413. No gene is listed for this step.
5) Shikimate => Shikimate 3-phosphate. ATP + Shikimate <=> ADP + Shikimate 3-phosphate (R02412, EC 2.7.1.71). Catalysed by shikimate kinase: E3227_08870.
6) Shikimate 3-phosphate <=> 5-O-(1-Carboxyvinyl)-3-phosphoshikimate. Phosphoenolpyruvate + Shikimate 3-phosphate <=> Orthophosphate + 5-O-(1-Carboxyvinyl)-3-phosphoshikimate (R03460, EC 2.5.1.19). Catalysed by 3-phosphoshikimate 1-carboxyvinyltransferase: aroA (E3227_01450).
7) 5-O-(1-Carboxyvinyl)-3-phosphoshikimate => Chorismate. 5-O-(1-Carboxyvinyl)-3-phosphoshikimate <=> Chorismate + Orthophosphate (R01714, EC 4.2.3.5). Catalysed by chorismate synthase: aroC (E3227_08865).

## Phenylalanine biosynthesis, chorismate => phenylpyruvate => phenylalanine (module M00024, partly present)
1) Chorismate <=> Prephenate (R01715, EC 5.4.99.5). Catalysed by chorismate mutase: E3227_00685.
2) Prephenate => Phenylpyruvate. Prephenate <=> Phenylpyruvate + H2O + CO2 (R01373, EC 4.2.1.51). Catalysed by prephenate dehydratase: pheA (E3227_04725).
3) Phenylpyruvate <=> L-Phenylalanine. L-Phenylalanine + 2-Oxoglutarate <=> Phenylpyruvate + L-Glutamate (R00694, EC 2.6.1.9). Catalysed by histidinol-phosphate aminotransferase: E3227_03530, E3227_07775.

## Tyrosine biosynthesis, chorismate => HPP => tyrosine (module M00025, partly present)
1) Chorismate <=> Prephenate. Reaction R01715 (E3227_00685), as in step 1 of module M00024.
2) Prephenate <=> 3-(4-Hydroxyphenyl)pyruvate. Prephenate + NAD+ <=> 3-(4-Hydroxyphenyl)pyruvate + CO2 + NADH + H+ (R01728, EC 1.3.1.12). Catalysed by prephenate dehydrogenase: E3227_03500.
3) 3-(4-Hydroxyphenyl)pyruvate <=> L-Tyrosine. L-Tyrosine + 2-Oxoglutarate <=> 3-(4-Hydroxyphenyl)pyruvate + L-Glutamate (R00734, EC 2.6.1.9). Catalysed by histidinol-phosphate aminotransferase: E3227_03530, E3227_07775.

## Further reactions
  L-Arogenate => L-Phenylalanine. L-Arogenate <=> L-Phenylalanine + H2O + CO2 (R00691, EC 4.2.1.51). Catalysed by prephenate dehydratase: pheA.
  Indoleglycerol phosphate <=> Indole. Indoleglycerol phosphate <=> Indole + D-Glyceraldehyde 3-phosphate (R02340, EC 4.2.1.20). Catalysed by tryptophan synthase alpha chain: trpA; tryptophan synthase beta chain: trpB.
  Indole => L-Tryptophan. L-Serine + Indole <=> L-Tryptophan + H2O (R00674, EC 4.2.1.20). Catalysed by tryptophan synthase alpha chain: trpA; tryptophan synthase beta chain: trpB.

## Modules complete in this genome
  Tryptophan biosynthesis, chorismate => tryptophan (M00023)
